MapMan bin: Cell wall organisation > pectin > rhamnogalacturonan II > biosynthesis
Species: Acer truncatum
Database: MapMan bin assignment (PLAZA 5.0)
Identifier: 21.3.3.1
Parent bin: Cell wall organisation > pectin > rhamnogalacturonan II
Child terms with annotated genes: Cell wall organisation > pectin > rhamnogalacturonan II > biosynthesis > 1,3-alpha-D-xylosyltransferase (4); Cell wall organisation > pectin > rhamnogalacturonan II > biosynthesis > 2-keto-3-deoxymanno-octulosonic acid (KDO) biosynthesis (3)

Cell wall organisation > pectin > rhamnogalacturonan II > biosynthesis > 1,3-alpha-D-xylosyltransferase (4):
Atru.chr4.1400, Atru.chr1.469, Atru.chr4.1409, Atru.chr5.604

Cell wall organisation > pectin > rhamnogalacturonan II > biosynthesis > 2-keto-3-deoxymanno-octulosonic acid (KDO) biosynthesis (3):
Atru.chr1.67, Atru.chr2.2652, Atru.chr5.1712
